Hydrogen sulfide biosynthesis in Odoribacter splanchnicus DSM 20712

Class: Sulfur metabolism. Proteins placed by automatic annotation (unreviewed entries).

Sub-pathway: sulfite from sulfate
Step 1 of 3: sulfate adenylyltransferase (EC 2.7.7.4). Genes: cysN (Odosp_0561, F9Z6K8), cysD (Odosp_0562, F9Z6K9)
  sulfate + ATP + H(+) = adenosine 5'-phosphosulfate + diphosphate [RHEA:18133]
Step 2 of 3: adenylyl-sulfate kinase (EC 2.7.1.25). Genes: cysC (Odosp_0563, F9Z6L0)
  adenosine 5'-phosphosulfate + ATP = 3'-phosphoadenylyl sulfate + ADP + H(+) [RHEA:24152]
